TCA cycle in Methanobrevibacter ruminantium M1

Genome GCF_000024185.1 (Euryarchaeota); 9 of 16 orthologous groups present.

- GltA, Citrate synthase (COG0372; EC 2.3.3.16): MRU_RS03505 (WP_012955493.1, 282 aa)
- LeuB, Isocitrate dehydrogenase (COG0473; EC 1.1.1.42): MRU_RS00525 (WP_012954911.1, 328 aa), MRU_RS05195 (WP_012955834.1, 332 aa)
- SucD, Succinyl-CoA synthetase, alpha subunit (COG0074; EC 6.2.1.5): MRU_RS05490 (WP_012955892.1, 289 aa)
- SucC, Succinyl-CoA synthetase, beta subunit (COG0045; EC 6.2.1.5): MRU_RS09135 (WP_012956622.1, 374 aa)
- SdhA, Succinate dehydrogenase, flavoprotein subunit (COG1053; EC 1.3.5.1): MRU_RS00455 (WP_012954896.1, 551 aa)
- SdhB/FrdB, Succinate dehydrogenase, Fe-S protein subunit (COG0479; EC 1.3.5.1): MRU_RS01715 (WP_012955142.1, 402 aa)
- TtdA, Fumarate hydratase class I, N-terminal domain (COG1951; EC 4.2.1.2): MRU_RS02830 (WP_012955358.1, 279 aa), MRU_RS03500 (WP_012955492.1, 294 aa)
- FumA, Fumarate hydratase class I, C-terminal domain (COG1838; EC 4.2.1.2): MRU_RS04250 (WP_012955643.1, 176 aa), MRU_RS09485 (WP_012956693.1, 166 aa)
- Mdh, Malate dehydrogenase (COG0039; EC 1.1.1.37): MRU_RS06280 (WP_012956054.1, 316 aa)
Not found in this genome: AcnA (COG1048), AcnB (COG1049), Icd (COG0538), IcdM (COG2838), SucA (COG0567), FumC (COG0114), AllD (COG2055)
